Fatty acid oxidation in Anaerostipes hadrus ERR1022376
Subsystem of AGORA2 Anaerostipes hadrus ERR1022376, a genome-scale metabolic model of Anaerostipes hadrus ERR1022376, version 2.01. It holds 8 reactions and 8 genes.

reaction | equation | compartment | EC | gene rule | PMID
ACACT2r: acetyl-CoA C-acyltransferase (butanoyl-CoA) (r) | Acetyl-CoA + Butanoyl-CoA ⇌ 3-Oxohexanoyl-CoA + CoA | cytosol | 2.3.1.16 | (ERR1022376.contigs.RAST.CDS.4801 or ERR1022376.contigs.RAST.CDS.1191) or (ERR1022376.contigs.RAST.CDS.4801 or ERR1022376.contigs.RAST.CDS.1191) | -
ACACT3r: acetyl-CoA C-acyltransferase (hexanoyl-CoA) (r) | Acetyl-CoA + Hexanoyl-CoA (n-C6:0CoA) ⇌ 3-Oxooctanoyl-CoA + CoA | cytosol | 2.3.1.16 | ERR1022376.contigs.RAST.CDS.4801 or ERR1022376.contigs.RAST.CDS.1191 | -
ACACT4r: acetyl-CoA C-acyltransferase (octanoyl-CoA) (r) | Acetyl-CoA + Octanoyl-CoA (n-C8:0CoA) ⇌ 3-Oxodecanoyl-CoA + CoA | cytosol | 2.3.1.16 | ERR1022376.contigs.RAST.CDS.4801 or ERR1022376.contigs.RAST.CDS.1191 | -
ACACT5r: acetyl-CoA C-acyltransferase (decanoyl-CoA) (r) | Acetyl-CoA + Decanoyl-CoA (n-C10:0CoA) ⇌ 3-Oxododecanoyl-CoA + CoA | cytosol | 2.3.1.16 | ERR1022376.contigs.RAST.CDS.4801 or ERR1022376.contigs.RAST.CDS.1191 | -
ACACT6r: acetyl-CoA C-acyltransferase (dodecanoyl-CoA) (r) | Acetyl-CoA + Dodecanoyl-CoA (n-C12:0CoA) ⇌ 3-Oxotetradecanoyl-CoA + CoA | cytosol | 2.3.1.16 | ERR1022376.contigs.RAST.CDS.1191 or ERR1022376.contigs.RAST.CDS.4801 | -
ACACT7r: acetyl-CoA C-acyltransferase (tetradecanoyl-CoA) (r) | Acetyl-CoA + Tetradecanoyl-CoA (n-C14:0CoA) ⇌ 3-oxopalmitoyl-CoA(4-) + CoA | cytosol | 2.3.1.16 | ERR1022376.contigs.RAST.CDS.4801 or ERR1022376.contigs.RAST.CDS.1191 | -
ACOATA: Acetyl Coenzyme A Acp Transacylase | acyl carrier protein + Acetyl-CoA ⇌ Acetyl-ACP + CoA | cytosol | 2.3.1.38 | (ERR1022376.contigs.RAST.CDS.2553 or ERR1022376.contigs.RAST.CDS.1986) and (ERR1022376.contigs.RAST.CDS.1511 or ERR1022376.contigs.RAST.CDS.2557) | -
MCOATA: Malonyl Coenzyme A-Acp Transacylase | acyl carrier protein + Malonyl-CoA ⇌ CoA + Malonyl-[acyl-carrier protein] | cytosol | 2.3.1.85 | ERR1022376.contigs.RAST.CDS.1513 or ERR1022376.contigs.RAST.CDS.2555 | -

Genes: ERR1022376.contigs.RAST.CDS.4801, ERR1022376.contigs.RAST.CDS.1191, ERR1022376.contigs.RAST.CDS.2553, ERR1022376.contigs.RAST.CDS.1986, ERR1022376.contigs.RAST.CDS.1511, ERR1022376.contigs.RAST.CDS.2557, ERR1022376.contigs.RAST.CDS.1513, ERR1022376.contigs.RAST.CDS.2555